protein > synthesis > ribosomal protein > unknown > large subunit
Chlamydomonas reinhardtii, MapMan bin assignment (MapMan 3, JGI v5.5)

Identifier: 29.2.1.99.2
Parent bin: protein > synthesis > ribosomal protein > unknown
Child terms with annotated genes: protein > synthesis > ribosomal protein > unknown > large subunit > L19 (1); protein > synthesis > ribosomal protein > unknown > large subunit > L34 (3); protein > synthesis > ribosomal protein > unknown > large subunit > L27;protein (1); protein > synthesis > ribosomal protein > unknown > large subunit > L16 (1); protein > synthesis > ribosomal protein > unknown > large subunit > L19;protein (2); protein > synthesis > ribosomal protein > unknown > large subunit > L5;protein (1); protein > synthesis > ribosomal protein > unknown > large subunit > L27 (1)

protein > synthesis > ribosomal protein > unknown > large subunit > L19 (1):
- CHLRE_07g322500v5 (uncharacterized protein)

protein > synthesis > ribosomal protein > unknown > large subunit > L34 (3):
- CHLRE_01g030050v5 (uncharacterized protein)
- CHLRE_14g608970v5 (uncharacterized protein)
- CHLRE_14g609050v5 (uncharacterized protein)

protein > synthesis > ribosomal protein > unknown > large subunit > L27;protein (1):
- CHLRE_06g300800v5 (uncharacterized protein)

protein > synthesis > ribosomal protein > unknown > large subunit > L16 (1):
- CHLRE_06g278224v5 (uncharacterized protein)

protein > synthesis > ribosomal protein > unknown > large subunit > L19;protein (2):
CHLRE_02g075700v5, CHLRE_17g734450v5

protein > synthesis > ribosomal protein > unknown > large subunit > L5;protein (1):
CHLRE_01g027000v5

protein > synthesis > ribosomal protein > unknown > large subunit > L27 (1):
- CHLRE_01g053600v5 (uncharacterized protein)
